# Phytohormone action > cytokinin > transport

Organism: Hordeum vulgare
Source: MapMan bin assignment (PLAZA 5.0)

Phytohormone action > cytokinin > transport > cytokinin transporter (ABCG14) (1):
- Horvu_MOREX_7H01G072100

Identifier: 11.4.4
Parent bin: Phytohormone action > cytokinin
Child terms with annotated genes: Phytohormone action > cytokinin > transport > cytokinin transporter (ABCG14) (1)
